Glycerophospholipid metabolism in Rhizorhabdus histidinilytica

Class: Membrane lipid metabolism. Proteins placed by automatic annotation (unreviewed entries).

Member: glycerol-3-phosphate dehydrogenase [NAD(P)(+)] (EC 1.1.1.94); glycerol-3-phosphate dehydrogenase (NAD(+)) (EC 1.1.1.8). Genes: gpsA (SAMN06295920_107230, A0A1T5EUE0)
  sn-glycerol 3-phosphate + NAD(+) = dihydroxyacetone phosphate + NADH + H(+) [RHEA:11092]
  sn-glycerol 3-phosphate + NADP(+) = dihydroxyacetone phosphate + NADPH + H(+) [RHEA:11096]
